Organism: Granulosicoccus antarcticus IMCC3135. Proteins placed by automatic annotation (unreviewed entries).

Sub-pathway: phenylpyruvate from prephenate
Step 1 of 1: prephenate dehydratase (EC 4.2.1.51); chorismate mutase (EC 5.4.99.5). Genes: pheA (IMCC3135_25835, A0A2Z2NUH6)
  prephenate + H(+) = 3-phenylpyruvate + CO2 + H2O [RHEA:21648]
  chorismate = prephenate [RHEA:13897]

Pathway: L-phenylalanine biosynthesis (amino-acid biosynthesis) in Granulosicoccus antarcticus IMCC3135.
